Organism: Actinokineospora cianjurensis. Proteins placed by automatic annotation (unreviewed entries).

Sub-pathway: AMP from ADP
Step 1 of 1: adenylate kinase (EC 2.7.4.3). Genes: adk (CLV68_1321, A0A421B928)
  AMP + ATP = 2 ADP [RHEA:12973]

Sub-pathway: AMP from adenine
Step 1 of 1: adenine phosphoribosyltransferase (EC 2.4.2.7). Genes: apt (CLV68_2617, A0A421BCF9)
  AMP + diphosphate = 5-phospho-alpha-D-ribose 1-diphosphate + adenine [RHEA:16609]

Pathway: AMP biosynthesis via salvage pathway (purine metabolism) in Actinokineospora cianjurensis.
